Organism: Acer truncatum
Source: MapMan bin assignment (PLAZA 5.0)

Biosynthesis (9):
Atru.chr7.2460 Atru.chr7.1957 Atru.chr8.1690 Atru.chr7.1959 Atru.chr8.1685 Atru.chr7.1958 Atru.chr6.3441 Atru.chr6.3439 Atru.chr8.1684

MapMan bin: Cell wall organisation > pectin > xylogalacturonan
Identifier: 21.3.4
Parent bin: Cell wall organisation > pectin
Child terms with annotated genes: Cell wall organisation > pectin > xylogalacturonan > biosynthesis (9)
